Organism: Aquilegia coerulea
Source: AcoeruleaCyc enzyme list, placed on PMN pathways by enzyme name (computationally predicted pathway/genome database)

Reactions in order:
1. glycerone phosphate + NAD(P)H + H+ => sn-glycerol 3-phosphate + NAD(P)+ (EC 1.1.1.94)
   no enzyme is linked to this step in the database
2. an acyl-CoA + sn-glycerol 3-phosphate => a 2-lysophosphatidate + coenzyme A (EC 2.3.1.15)
   enzyme: acyl-CoA:sn-glycerol-3-phosphate 1-O-acyltransferase, encoded by Aqcoe1G429000, Aqcoe1G105100, Aqcoe2G267600, Aqcoe2G076900, Aqcoe2G100700, Aqcoe2G174900, Aqcoe5G307600, Aqcoe3G171100, Aqcoe4G014000, Aqcoe7G152000, Aqcoe3G099400, Aqcoe1G429200, Aqcoe1G358000, Aqcoe1G105200
3. an acyl-CoA + a 2-lysophosphatidate => a phosphatidate + coenzyme A (EC 2.3.1.51)
   enzyme: acyl-CoA:1-acyl-sn-glycerol-3-phosphate 2-O-acyltransferase, encoded by Aqcoe2G343500, Aqcoe5G199700, Aqcoe6G108800, Aqcoe6G245900, Aqcoe1G026300
4. CTP + a phosphatidate + H+ => a CDP-diacylglycerol + diphosphate (EC 2.7.7.41)
   enzyme: CTP:phosphatidate cytidyltransferase, encoded by Aqcoe6G004400, Aqcoe7G387900, Aqcoe7G082000, Aqcoe7G094000
5. a CDP-diacylglycerol + sn-glycerol 3-phosphate => CMP + a phosphatidylglycerophosphate + H+ (EC 2.7.8.5)
   enzyme: phosphatidylglycerophosphate synthase, encoded by Aqcoe1G483700
6. a phosphatidylglycerophosphate + H2O => a phosphatidylglycerol + phosphate (EC 3.1.3.27)
   enzyme: phosphatidylglycerophosphatase, encoded by Aqcoe1G208500

Genes (25): Aqcoe1G429000, Aqcoe1G105100, Aqcoe2G267600, Aqcoe2G076900, Aqcoe2G100700, Aqcoe2G174900, Aqcoe5G307600, Aqcoe3G171100, Aqcoe4G014000, Aqcoe7G152000, Aqcoe3G099400, Aqcoe1G429200, Aqcoe1G358000, Aqcoe1G105200, Aqcoe2G343500, Aqcoe5G199700, Aqcoe6G108800, Aqcoe6G245900, Aqcoe1G026300, Aqcoe6G004400, Aqcoe7G387900, Aqcoe7G082000, Aqcoe7G094000, Aqcoe1G483700, Aqcoe1G208500

The pathway described above is: phosphatidylglycerol biosynthesis II (non-plastidic)

Identifier: PWY4FS-8
Pathway class: Phosphatidylglycerol Biosynthesis
Sub-pathways: CDP-diacylglycerol biosynthesis I
Evidence in the reference record: computational

Summary (from the reference record of this pathway):
The biosynthesis of phosphatidylglycerol occurs at three subcellular locations, chloroplast, mitochondrion and ER. The chloroplastidic pathway (phosphatidylglycerol biosynthesis I (plastidic)) utilizes acyl-ACP as the acyl-donor [PMID 16774646], whereas the non-chloroplastidic pathway (depicted here) uses acyl-CoA as the acyl-donor.
